EMBL GEMs Micromonospora pattaloongensis DSM 45245: Murein Biosynthesis
Organism: Micromonospora pattaloongensis DSM 45245
11 reactions and 5 genes.
The model file names no subsystems; reactions are grouped by the subsystem or pathway that their identifiers have in BiGG, VMH, KEGG or MetaCyc, so a group may be only a fragment of its pathway.

1. Murein D,D-carboxypeptidase (murein5p3p) (periplasm) (MDDCP5pp), EC 3.4.16.4
   H2O + Two linked disacharide pentapeptide and tripeptide murein units (uncrosslinked, middle of chain) -> D-Alanine + Two linked disacharide tetrapeptide and tripeptide murein units (uncrosslinked, middle of chain)  (periplasm)
   Genes: WP_091551349.1

2. Murein polymerizing transglycosylase (MPTG)
   2 Undecaprenyl-diphospho-N-acetylmuramoyl-(N-acetylglucosamine)-L-ala-D-glu-meso-2,6-diaminopimeloyl-D-ala-D-ala [cytosol] -> 2 H+ [cytosol] + 2 Undecaprenyl diphosphate [cytosol] + Two linked disacharide pentapeptide murein units (uncrosslinked, middle of chain) [periplasm]
   Genes: WP_091552516.1 or WP_091557376.1 or WP_091562303.1

3. Murein crosslinking transpeptidase 1A:(A2pm->D-ala) (periplasm) (MCTP1App)
   Two linked disacharide pentapeptide murein units (uncrosslinked, middle of chain) -> D-Alanine + Two disacharide linked murein units, pentapeptide crosslinked tetrapeptide (A2pm->D-ala) (middle of chain)  (periplasm)
   Genes: WP_091551960.1

4. Murein D,D-carboxypeptidase (murein5px4p) (periplasm) (MDDCP1pp), EC 3.4.16.4
   H2O + Two disacharide linked murein units, pentapeptide crosslinked tetrapeptide (A2pm->D-ala) (middle of chain) -> D-Alanine + Two disacharide linked murein units, tetrapeptide corsslinked tetrapeptide (A2pm->D-ala) (middle of chain)  (periplasm)
   Genes: WP_091551349.1

5. Murein crosslinking transpeptidase 1B:(A2pm->A2pm) (periplasm) (MCTP1Bpp)
   Two linked disacharide pentapeptide murein units (uncrosslinked, middle of chain) -> D-Alanyl-D-alanine + Two disacharide linked murein units, pentapeptide corsslinked tripeptide (A2pm->A2pm) (middle of chain)  (periplasm)
   Genes: WP_091551960.1

6. Murein L,D-carboxypeptidase (murein5px3p) (periplasm) (MLDCP3App), EC 3.4.17.13
   H2O + Two disacharide linked murein units, pentapeptide corsslinked tripeptide (A2pm->A2pm) (middle of chain) -> D-Alanyl-D-alanine + Two disacharide linked murein units, tripeptide crosslinked tripeptide (A2pm->A2pm) (middle of chain)  (periplasm)

7. Murein D,D-carboxypeptidase (murein5p5p) (periplasm) (MDDCP3pp), EC 3.4.16.4
   H2O + Two linked disacharide pentapeptide murein units (uncrosslinked, middle of chain) -> D-Alanine + Two linked disacharide pentapeptide and tetrapeptide murein units (uncrosslinked, middle of chain)  (periplasm)
   Genes: WP_091551349.1

8. Murein D,D-carboxypeptidase (murein5p4p) (periplasm) (MDDCP4pp), EC 3.4.16.4
   H2O + Two linked disacharide pentapeptide and tetrapeptide murein units (uncrosslinked, middle of chain) -> D-Alanine + Two linked disacharide tetrapeptide murein units (uncrosslinked, middle of chain)  (periplasm)
   Genes: WP_091551349.1

9. Murein polymerizing transglycosylase 2 (three linked units) (MPTG2)
   Undecaprenyl-diphospho-N-acetylmuramoyl-(N-acetylglucosamine)-L-ala-D-glu-meso-2,6-diaminopimeloyl-D-ala-D-ala [cytosol] + Two linked disacharide pentapeptide murein units (uncrosslinked, middle of chain) [periplasm] -> H+ [cytosol] + Undecaprenyl diphosphate [cytosol] + Three linked disacharide pentapeptide murein units (uncrosslinked, middle of chain) [periplasm]

10. Murein crosslinking transpeptidase 1A:(A2pm->D-ala) (periplasm) (MCTP2App)
   Three linked disacharide pentapeptide murein units (uncrosslinked, middle of chain) -> 2 D-Alanine + Three disacharide linked murein units (pentapeptide crosslinked tetrapeptide (A2pm->D-ala) tetrapeptide corsslinked tetrapeptide (A2pm->D-ala)) (middle of chain)  (periplasm)
   Genes: WP_091551960.1

11. Murein D,D-carboxypeptidase (murein5px4px4p) (periplasm) (MDDCP2pp), EC 3.4.16.4
   H2O + Three disacharide linked murein units (pentapeptide crosslinked tetrapeptide (A2pm->D-ala) tetrapeptide corsslinked tetrapeptide (A2pm->D-ala)) (middle of chain) -> D-Alanine + Three disacharide linked murein units (tetrapeptide crosslinked tetrapeptide (A2pm->D-ala) & tetrapeptide corsslinked tetrapeptide (A2pm->D-ala)) (middle of chain)  (periplasm)
   Genes: WP_091551349.1

Genes: WP_091551960.1, WP_091551349.1, WP_091552516.1, WP_091557376.1, WP_091562303.1